# Lysine biosynthesis - Sphingomonas taxi
KEGG pathway stax00300
Organism: Sphingomonas taxi (Prokaryotes > Bacteria > Alphaproteobacteria > Sphingomonas)
Projected from a reference pathway through KEGG orthologs, so not all of it need apply to this organism.
Class: Metabolism > Amino acid metabolism

Lysine biosynthesis, succinyl-DAP pathway, aspartate => lysine (module M00016, complete in this genome):
Step 1: L-Aspartate => 4-Phospho-L-aspartate. ATP + L-Aspartate <=> ADP + 4-Phospho-L-aspartate (R00480, EC 2.7.2.4). Catalysed by aspartate kinase: MC45_15450.
Step 2: 4-Phospho-L-aspartate => L-Aspartate 4-semialdehyde. L-Aspartate 4-semialdehyde + Orthophosphate + NADP+ <=> 4-Phospho-L-aspartate + NADPH + H+ (R02291, EC 1.2.1.11). Catalysed by aspartate-semialdehyde dehydrogenase: MC45_04775.
Step 3: L-Aspartate 4-semialdehyde => (2S,4S)-4-Hydroxy-2,3,4,5-tetrahydrodipicolinate. L-Aspartate 4-semialdehyde + Pyruvate <=> (2S,4S)-4-Hydroxy-2,3,4,5-tetrahydrodipicolinate + H2O (R10147, EC 4.3.3.7). Catalysed by 4-hydroxy-tetrahydrodipicolinate synthase: MC45_00305, MC45_02770.
Step 4: (2S,4S)-4-Hydroxy-2,3,4,5-tetrahydrodipicolinate => 2,3,4,5-Tetrahydrodipicolinate. 2,3,4,5-Tetrahydrodipicolinate + NAD+ + H2O <=> (2S,4S)-4-Hydroxy-2,3,4,5-tetrahydrodipicolinate + NADH + H+ (R04198, EC 1.17.1.8). Catalysed by 4-hydroxy-tetrahydrodipicolinate reductase: MC45_11160. Alternatively: 2,3,4,5-Tetrahydrodipicolinate + NADP+ + H2O <=> (2S,4S)-4-Hydroxy-2,3,4,5-tetrahydrodipicolinate + NADPH + H+ (R04199, EC 1.17.1.8). Catalysed by 4-hydroxy-tetrahydrodipicolinate reductase: MC45_11160.
Step 5: 2,3,4,5-Tetrahydrodipicolinate => N-Succinyl-2-L-amino-6-oxoheptanedioate. Succinyl-CoA + 2,3,4,5-Tetrahydrodipicolinate + H2O <=> CoA + N-Succinyl-2-L-amino-6-oxoheptanedioate (R04365, EC 2.3.1.117). Catalysed by 2,3,4,5-tetrahydropyridine-2,6-dicarboxylate N-succinyltransferase: MC45_08770.
Step 6: N-Succinyl-2-L-amino-6-oxoheptanedioate <=> N-Succinyl-LL-2,6-diaminoheptanedioate. N-Succinyl-LL-2,6-diaminoheptanedioate + 2-Oxoglutarate <=> N-Succinyl-2-L-amino-6-oxoheptanedioate + L-Glutamate (R04475, EC 2.6.1.17). Catalysed by acetylornithine/N-succinyldiaminopimelate aminotransferase: MC45_09115.
Step 7: N-Succinyl-LL-2,6-diaminoheptanedioate => LL-2,6-Diaminoheptanedioate. N-Succinyl-LL-2,6-diaminoheptanedioate + H2O <=> Succinate + LL-2,6-Diaminoheptanedioate (R02734, EC 3.5.1.18). Catalysed by succinyl-diaminopimelate desuccinylase: MC45_01840.
Step 8: LL-2,6-Diaminoheptanedioate <=> meso-2,6-Diaminoheptanedioate (R02735, EC 5.1.1.7). Catalysed by diaminopimelate epimerase: MC45_15730.
Step 9: meso-2,6-Diaminoheptanedioate => L-Lysine. meso-2,6-Diaminoheptanedioate <=> L-Lysine + CO2 (R00451, EC 4.1.1.20). Catalysed by diaminopimelate decarboxylase: MC45_03810, MC45_13325.

Further reactions:
* meso-2,6-Diaminoheptanedioate => UDP-N-acetylmuramoyl-L-alanyl-gamma-D-glutamyl-meso-2,6-diaminopimelate. ATP + UDP-N-acetylmuramoyl-L-alanyl-D-glutamate + meso-2,6-Diaminoheptanedioate <=> ADP + Orthophosphate + UDP-N-acetylmuramoyl-L-alanyl-gamma-D-glutamyl-meso-2,6-diaminopimelate (R02788, EC 6.3.2.13). Catalysed by UDP-N-acetylmuramoyl-L-alanyl-D-glutamate--2,6-diaminopimelate ligase: MC45_09270.
* UDP-N-acetylmuramoyl-L-alanyl-gamma-D-glutamyl-meso-2,6-diaminopimelate => UDP-N-acetylmuramoyl-L-alanyl-D-glutamyl-6-carboxy-L-lysyl-D-alanyl-D-alanine. ATP + UDP-N-acetylmuramoyl-L-alanyl-gamma-D-glutamyl-meso-2,6-diaminopimelate + D-Alanyl-D-alanine <=> ADP + Orthophosphate + UDP-N-acetylmuramoyl-L-alanyl-D-glutamyl-6-carboxy-L-lysyl-D-alanyl-D-alanine (R04617, EC 6.3.2.10). Catalysed by UDP-N-acetylmuramoyl-tripeptide--D-alanyl-D-alanine ligase: MC45_09265.
* L-Homoserine <=> L-Aspartate 4-semialdehyde. L-Homoserine + NAD+ <=> L-Aspartate 4-semialdehyde + NADH + H+ (R01773, EC 1.1.1.3). Catalysed by homoserine dehydrogenase: MC45_08390.
* L-Homoserine <=> L-Aspartate 4-semialdehyde. L-Homoserine + NADP+ <=> L-Aspartate 4-semialdehyde + NADPH + H+ (R01775, EC 1.1.1.3). Catalysed by homoserine dehydrogenase: MC45_08390.

Compounds on the reference map, across all species:
Acetyl-CoA; 2-Oxoglutarate; L-Lysine; L-Aspartate; L-Homoserine; 2-Oxoadipate; L-Aspartate 4-semialdehyde; N6-(L-1,3-Dicarboxypropyl)-L-lysine; LL-2,6-Diaminoheptanedioate; meso-2,6-Diaminoheptanedioate; L-2-Aminoadipate; (R)-2-Hydroxybutane-1,2,4-tricarboxylate; 4-Phospho-L-aspartate; L-2-Amino-6-oxoheptanedioate; 2,3,4,5-Tetrahydrodipicolinate; (Z)-But-1-ene-1,2,4-tricarboxylate; L-2-Aminoadipate 6-semialdehyde; N6-Acetyl-LL-2,6-diaminoheptanedioate; N-Succinyl-LL-2,6-diaminoheptanedioate; N-Succinyl-2-L-amino-6-oxoheptanedioate; UDP-N-acetylmuramoyl-L-alanyl-gamma-D-glutamyl-meso-2,6-diaminopimelate; UDP-N-acetylmuramoyl-L-alanyl-D-glutamyl-6-carboxy-L-lysyl-D-alanyl-D-alanine; alpha-Aminoadipoyl-S-acyl enzyme; N-Acetyl-L-2-amino-6-oxopimelate; L-2-Aminoadipate adenylate; Homoisocitrate; L-Pyrrolysine; LysW-gamma-L-alpha-aminoadipate; LysW-gamma-L-alpha-aminoadipyl 6-phosphate; LysW-gamma-L-alpha-aminoadipate 6-semialdehyde; LysW-gamma-L-lysine; (2S,4S)-4-Hydroxy-2,3,4,5-tetrahydrodipicolinate; (2R,3R)-3-Methylornithine; (2R,3R)-3-Methylornithinyl-N6-lysine; (2R,3R)-3-Methylglutamyl-5-semialdehyde-N6-lysine

Modules complete in this genome:
* Lysine biosynthesis, succinyl-DAP pathway, aspartate => lysine (M00016)

Related pathways:
* Glycolysis / Gluconeogenesis; Citrate cycle (TCA cycle); Alanine, aspartate and glutamate metabolism; Glycine, serine and threonine metabolism; Lysine degradation; Peptidoglycan biosynthesis; Pyruvate metabolism
